Organism: Citrus clementina
Source: MapMan bin assignment (PLAZA 5.0)

Component SecA2 (1):
- LOC18041500 (protein translocase subunit SECA2, chloroplastic)

Component SecY2 (1):
LOC18047504

Component SecE2 (1):
- LOC18035141 (uncharacterized LOC18035141)

MapMan bin: Protein translocation > chloroplast > inner envelope Sec2 post-import insertion system
Identifier: 23.1.4
Parent bin: Protein translocation > chloroplast
Child terms with annotated genes: Protein translocation > chloroplast > inner envelope Sec2 post-import insertion system > component SecA2 (1); Protein translocation > chloroplast > inner envelope Sec2 post-import insertion system > component SecY2 (1); Protein translocation > chloroplast > inner envelope Sec2 post-import insertion system > component SecE2 (1)
